One subsystem of EMBL GEMs Desulfovibrio gracilis DSM 16080, a genome-scale metabolic model of Desulfovibrio gracilis DSM 16080: 9 reactions and 7 genes.
The model file names no subsystems; reactions are grouped by the subsystem or pathway that their identifiers have in BiGG, VMH, KEGG or MetaCyc, so a group may be only a fragment of its pathway.

reaction | equation | compartment | EC | gene rule | PMID
Adenosylhomocysteinase | S-Adenosyl-L-homocysteine + H2O <-> Adenosine + L-Homocysteine | cytosol | 3.3.1.1 | WP_078716079.1 | -
Homocysteine S-methyltransferase | S-Adenosyl-L-methionine + L-Homocysteine -> S-Adenosyl-L-homocysteine + H+ + L-Methionine | cytosol | 2.1.1.10 | WP_078715855.1 | -
Methionine adenosyltransferase | ATP + H2O + L-Methionine -> S-Adenosyl-L-methionine + Phosphate + Diphosphate | cytosol | 2.5.1.6 | WP_078715804.1 | -
Methionine oxidation (spontaneous) | Hydrogen peroxide + L-Methionine -> H2O + L-Methionine Sulfoxide | cytosol | - | none (spontaneous) | -
L-methionine-S-oxide reductase | L-Methionine Sulfoxide + Reduced thioredoxin -> H2O + L-Methionine + Oxidized thioredoxin | cytosol | 1.8.4.14 | WP_078718285.1 | -
Methionine oxidation 2 (spontaneous) | Hydrogen peroxide + L-Methionine -> H2O + L-methionine-R-sulfoxide | cytosol | - | none (spontaneous) | -
L-methionine-R-sulfoxide reductase | L-methionine-R-sulfoxide + Reduced thioredoxin -> H2O + L-Methionine + Oxidized thioredoxin | cytosol | 1.8.4.14 | WP_078718285.1 | -
Methionine synthase | 5-Methyltetrahydrofolate + L-Homocysteine -> H+ + L-Methionine + 5,6,7,8-Tetrahydrofolate | cytosol | 2.1.1.13 | WP_078716074.1 or WP_078717329.1 or WP_078718028.1 | -
METS | 5-Methyltetrahydrofolate + L-Homocysteine -> L-Methionine + 5,6,7,8-Tetrahydrofolate | cytosol | 2.1.1.13 | WP_078716074.1 | -

Subsystem: Methionine Metabolism